Transport in Lactobacillus diolivorans DSM 14421
Subsystem of EMBL GEMs Lactobacillus diolivorans DSM 14421, a genome-scale metabolic model of Lactobacillus diolivorans DSM 14421. It holds 76 reactions and 88 genes.
The model file names no subsystems; reactions are grouped by the subsystem or pathway that their identifiers have in BiGG, VMH, KEGG or MetaCyc, so a group may be only a fragment of its pathway.

- H+ [extracellular space] + 2-Phosphoglycolate [extracellular space] <=> 2-Phosphoglycolate [cytosol] + H+ [cytosol]. 2 Phosphoglycolate transport inout via proton symport, no gene assigned.
- L Arabinitol [extracellular space] <=> L Arabinitol [cytosol]. L arabinitol transport via passive diffusion, no gene assigned.
- ATP [cytosol] + H2O [cytosol] + L-Alanine [extracellular space] => ADP [cytosol] + L-Alanine [cytosol] + H+ [cytosol] + Phosphate [cytosol]. L-alanine transport via ABC system, encoded by WP_057865073.1 and ACZYQ1_RS06175 and WP_057865075.1 and ACZYQ1_RS06185 and WP_083485061.1.
- ATP [cytosol] + H2O [cytosol] + L-Arabinose [extracellular space] => ADP [cytosol] + L-Arabinose [cytosol] + H+ [cytosol] + Phosphate [cytosol]. L-arabinose transport via ABC system (EC 3.6.3.17), encoded by WP_057864479.1.
- L-Arabinose [extracellular space] + H+ [extracellular space] <=> L-Arabinose [cytosol] + H+ [cytosol]. L-arabinose transport via proton symport, encoded by WP_057863758.1 or WP_057864052.1.
- ATP [cytosol] + Calcium [cytosol] + H2O [cytosol] => ADP [cytosol] + H+ [cytosol] + Phosphate [cytosol] + Calcium [extracellular space]. Calcium efflux  via ABC system (EC 3.6.3, 3.6.3.8), encoded by WP_057865326.1.
- ATP [cytosol] + Cadmium [cytosol] + H2O [cytosol] => ADP [cytosol] + H+ [cytosol] + Phosphate [cytosol] + Cadmium [extracellular space]. Cadmium transport out via ABC system (EC 3.6.3.46), encoded by WP_057865194.1 or WP_057866319.1.
- Cadmium [cytosol] + H+ [extracellular space] + Potassium [extracellular space] => H+ [cytosol] + Potassium [cytosol] + Cadmium [extracellular space]. Cadminum transport out via antiport, encoded by WP_057864767.1.
- ATP [cytosol] + H2O [cytosol] + Cellulose (n=6 repeating units) [extracellular space] => ADP [cytosol] + H+ [cytosol] + Phosphate [cytosol] + Cellulose (n=6 repeating units) [cytosol]. Oligo-cellulose (6) transport via ABC system, no gene assigned.
- ATP [cytosol] + H2O [cytosol] + Choline [extracellular space] => ADP [cytosol] + Choline [cytosol] + H+ [cytosol] + Phosphate [cytosol]. Choline transport via ABC system, encoded by WP_057866344.1 and WP_057866345.1.
- Citrate [extracellular space] + H+ [extracellular space] + Zinc [extracellular space] => Citrate [cytosol] + H+ [cytosol] + Zinc [cytosol]. Citrate transport in via Zn complex, no gene assigned.
- CoA [extracellular space] <=> CoA [cytosol]. COAt, no gene assigned.
- ATP [cytosol] + H2O [cytosol] + L-Carnitine [extracellular space] => ADP [cytosol] + L-Carnitine [cytosol] + H+ [cytosol] + Phosphate [cytosol]. L-carnitine transport via ABC system, encoded by WP_057866344.1 and WP_057866345.1.
- Cytosine [extracellular space] + H+ [extracellular space] => Cytosine [cytosol] + H+ [cytosol]. Cytosine transport in via proton symport, encoded by ACZYQ1_RS06715.
- ATP [cytosol] + Cu2+ [cytosol] + H2O [cytosol] => ADP [cytosol] + H+ [cytosol] + Phosphate [cytosol] + Cu2+ [extracellular space]. Copper export via ATPase (EC 3.6.3.4), encoded by WP_057865918.1 or WP_057866317.1.
- H+ [extracellular space] + Diacetyl [cytosol] => H+ [cytosol] + Diacetyl [extracellular space]. Diacetyl transport out via proton antiport, no gene assigned.
- D-Alanine [extracellular space] + H+ [extracellular space] <=> D-Alanine [cytosol] + H+ [cytosol]. D-alanine transport via proton symport, encoded by WP_057865218.1 or ACZYQ1_RS07120 or WP_057865464.1.
- H+ [extracellular space] + Dextrin [extracellular space] => H+ [cytosol] + Dextrin [cytosol]. Dextrin transport in via proton symport, no gene assigned.
- ATP [cytosol] + H2O [cytosol] + Cys-Gly [extracellular space] => ADP [cytosol] + Cys-Gly [cytosol] + H+ [cytosol] + Phosphate [cytosol]. Dipeptide transport via ABC system  cgly, encoded by WP_057864847.1 and ACZYQ1_RS01210 and opp3b and ACZYQ1_RS13385.
- H+ [extracellular space] + D-Serine [extracellular space] <=> H+ [cytosol] + D-Serine [cytosol]. D-serine transport via proton symport, encoded by WP_057865218.1 or ACZYQ1_RS07120 or WP_057865464.1.
- Ethanolamine [extracellular space] + H+ [extracellular space] => Ethanolamine [cytosol] + H+ [cytosol]. Ethanolamine transport inout via proton symport, encoded by WP_057863963.1.
- ATP [cytosol] + H2O [cytosol] + Fe2+ [extracellular space] => ADP [cytosol] + Fe2+ [cytosol] + H+ [cytosol] + Phosphate [cytosol]. Iron (II) transport via ABC system, encoded by WP_057864532.1.
- ATP [cytosol] + H2O [cytosol] + 2 Citrate [extracellular space] + Fe3+ [extracellular space] => ADP [cytosol] + 2 Citrate [cytosol] + Fe3+ [cytosol] + H+ [cytosol] + Phosphate [cytosol]. Iron  III  dicitrate transport via ABC system, no gene assigned.
- H+ [extracellular space] + Folate [extracellular space] <=> H+ [cytosol] + Folate [cytosol]. Folate transport via proton simport, no gene assigned.
- D-Galactose [extracellular space] + H+ [extracellular space] => D-Galactose [cytosol] + H+ [cytosol]. D galactose transport in via proton symport, encoded by WP_057863758.1 or WP_057864809.1.
- Phosphoenolpyruvate [cytosol] + Galactitol [extracellular space] => Galactitol 1-phosphate [cytosol] + Pyruvate [cytosol]. Galactitol transport via PEP:Pyr PTS, no gene assigned.
- H+ [extracellular space] + D Gluconate [extracellular space] => H+ [cytosol] + D Gluconate [cytosol]. D gluconate transport via proton symport, encoded by WP_057866144.1.
- D-Gluconate [extracellular space] + H+ [extracellular space] <=> D-Gluconate [cytosol] + H+ [cytosol]. D-gluconate transport via proton symport, reversible, encoded by WP_057866144.1.
- D-Glucuronate [extracellular space] + H+ [extracellular space] <=> D-Glucuronate [cytosol] + H+ [cytosol]. D-glucuronate transport via proton symport, reversible, encoded by WP_083484881.1.
- ATP [cytosol] + H2O [cytosol] + L-Glutamine [extracellular space] => ADP [cytosol] + L-Glutamine [cytosol] + H+ [cytosol] + Phosphate [cytosol]. L-glutamine transport via ABC system (EC 3.6.3.21), encoded by (ACZYQ1_RS11705 and WP_057866138.1 and WP_083485148.1) or (ACZYQ1_RS01275 and WP_057864859.1 and ACZYQ1_RS01285 and WP_057864891.1) or (ACZYQ1_RS06305 and WP_057865100.1 and WP_057865101.1 and WP_057865102.1).
- ATP [cytosol] + H2O [cytosol] + L-Glutamate [extracellular space] => ADP [cytosol] + L-Glutamate [cytosol] + H+ [cytosol] + Phosphate [cytosol]. L-glutamate transport via ABC system (EC 3.6.3.21), encoded by WP_057864634.1 and ACZYQ1_RS10420.
- L-Glutamate [extracellular space] + H+ [extracellular space] <=> L-Glutamate [cytosol] + H+ [cytosol]. L glutamate transport via proton symport  reversible, encoded by ACZYQ1_RS03390 or WP_057863728.1.
- ATP [cytosol] + H2O [cytosol] + Beta-1,3/1,4-glucan (Barley, n=6, Glc beta1->3,4 Glc) [extracellular space] => ADP [cytosol] + H+ [cytosol] + Phosphate [cytosol] + Beta-1,3/1,4-glucan (Barley, n=6, Glc beta1->3,4 Glc) [cytosol]. Glucan transport via ATP transporter, no gene assigned.
- ATP [cytosol] + H2O [cytosol] + Beta-1,3/1,4-glucan (Barley, n=4, Glc beta1->3,4 Glc) [extracellular space] => ADP [cytosol] + H+ [cytosol] + Phosphate [cytosol] + Beta-1,3/1,4-glucan (Barley, n=4, Glc beta1->3,4 Glc) [cytosol]. Glucan transport via ATP transporter, no gene assigned.
- L-Glutamate [extracellular space] + Sodium [extracellular space] => L-Glutamate [cytosol] + Sodium [cytosol]. Na+/glutamate symport, encoded by ACZYQ1_RS03390.
- ATP [cytosol] + H2O [cytosol] + Glycine betaine [extracellular space] => ADP [cytosol] + Glycine betaine [cytosol] + H+ [cytosol] + Phosphate [cytosol]. Glycine betaine transport via ABC system, encoded by (WP_057866344.1 and WP_057866345.1) or (WP_057866162.1 and WP_057866163.1 and WP_057866164.1).
- Glycine betaine [extracellular space] + H+ [extracellular space] <=> Glycine betaine [cytosol] + H+ [cytosol]. Glycine betaine transport via proton symport, reversible, no gene assigned.
- ATP [cytosol] + H2O [cytosol] + Glycerol 3-phosphate [extracellular space] => ADP [cytosol] + Glycerol 3-phosphate [cytosol] + H+ [cytosol] + Phosphate [cytosol]. Sn-Glycerol 3-phosphate transport via ABC system (EC 3.6.3.20), encoded by WP_057865755.1 and ACZYQ1_RS05490 and WP_057865757.1.
- Glycerol [extracellular space] => Glycerol [cytosol]. Glycerol transport via uniport (facilitated diffusion), encoded by ACZYQ1_RS02670.
- H+ [periplasm] + Hexadecanoate (n-C16:0) [periplasm] => H+ [cytosol] + Hexadecanoate (n-C16:0) [cytosol]. Hexadecanoate transport via proton symport, encoded by WP_057866375.1.
- H+ [extracellular space] + L-Histidine [extracellular space] <=> H+ [cytosol] + L-Histidine [cytosol]. L histidine reversible transport via proton symport, encoded by WP_057866067.1.
- ATP [cytosol] + H2O [cytosol] + L-Isoleucine [extracellular space] => ADP [cytosol] + H+ [cytosol] + L-Isoleucine [cytosol] + Phosphate [cytosol]. L-isoleucine transport via ABC system, encoded by WP_057865073.1 and ACZYQ1_RS06175 and WP_057865075.1 and ACZYQ1_RS06185 and WP_083485061.1.
- H+ [extracellular space] + L-Isoleucine [extracellular space] <=> H+ [cytosol] + L-Isoleucine [cytosol]. L isoleucine reversible transport via proton symport, encoded by WP_057864951.1 or WP_057865856.1.
- H+ [extracellular space] + Myo-Inositol [extracellular space] <=> H+ [cytosol] + Myo-Inositol [cytosol]. Inositol transport in via proton symport, encoded by WP_057863984.1 or WP_057864187.1.
- Potassium [extracellular space] => Potassium [cytosol]. Potassium transport via uniport (facilitated diffusion), encoded by WP_057865575.1.
- ATP [cytosol] + H2O [cytosol] + L-Leucine [extracellular space] => ADP [cytosol] + H+ [cytosol] + L-Leucine [cytosol] + Phosphate [cytosol]. L-leucine transport via ABC system, encoded by WP_057865073.1 and ACZYQ1_RS06175 and WP_057865075.1 and ACZYQ1_RS06185 and WP_083485061.1.
- H+ [extracellular space] + L-Leucine [extracellular space] <=> H+ [cytosol] + L-Leucine [cytosol]. L leucine reversible transport via proton symport, encoded by WP_057864951.1 or WP_057865856.1.
- ATP [cytosol] + H2O [cytosol] + Laminaribiose [extracellular space] => ADP [cytosol] + H+ [cytosol] + Phosphate [cytosol] + Laminaribiose [cytosol]. Laminoribiose transport via ABC-transporter, no gene assigned.
- ATP [cytosol] + H2O [cytosol] + Maltoheptaose [extracellular space] => ADP [cytosol] + H+ [cytosol] + Maltoheptaose [cytosol] + Phosphate [cytosol]. MALTHPabc, no gene assigned.
- ATP [cytosol] + H2O [cytosol] + Magnesium [extracellular space] => ADP [cytosol] + H+ [cytosol] + Magnesium [cytosol] + Phosphate [cytosol]. Magnesium transport via ABC system (EC 3.6.3.2), encoded by WP_042521520.1.
- H+ [extracellular space] + Mn2+ [extracellular space] => H+ [cytosol] + Mn2+ [cytosol]. Manganese transport in via proton symport, encoded by WP_042751133.1.
- ATP [cytosol] + H2O [cytosol] + Methanesulfonate [extracellular space] => ADP [cytosol] + H+ [cytosol] + Methanesulfonate [cytosol] + Phosphate [cytosol]. Methanesulfonate transport via ABC system, no gene assigned.
- Sodium [cytosol] + 2 H+ [extracellular space] => 2 H+ [cytosol] + Sodium [extracellular space]. Sodium proton antiporter (H:NA is 2), encoded by WP_057865058.1.
- ATP [cytosol] + H2O [cytosol] + Nickel [extracellular space] => ADP [cytosol] + H+ [cytosol] + Nickel [cytosol] + Phosphate [cytosol]. Nickel transport via ABC system (EC 3.6.3.24), encoded by WP_057866215.1 or (WP_057864198.1 and WP_057866215.1).
- Nitrite [cytosol] + Nitrate [extracellular space] => Nitrate [cytosol] + Nitrite [extracellular space]. Nitrate transport in via nitrite antiport, no gene assigned.
- H+ [periplasm] + Octadecanoate (n-C18:0) [periplasm] => H+ [cytosol] + Octadecanoate (n-C18:0) [cytosol]. Octadecanoate transport via proton symport, no gene assigned.
- ATP [cytosol] + H2O [cytosol] + Phosphate [extracellular space] => ADP [cytosol] + H+ [cytosol] + 2 Phosphate [cytosol]. Phosphate transport via ABC system (EC 3.6.3.27), encoded by WP_057865409.1 or (WP_057863640.1 and WP_057863641.1 and WP_057863642.1 and WP_057863644.1 and WP_057865409.1).
- ATP [cytosol] + H2O [cytosol] + L-Proline [extracellular space] => ADP [cytosol] + H+ [cytosol] + Phosphate [cytosol] + L-Proline [cytosol]. L-proline transport via ABC system, encoded by WP_057866344.1 and WP_057866345.1.
- H+ [extracellular space] + Raffinose [extracellular space] => H+ [cytosol] + Raffinose [cytosol]. Raffinose transport in via proton symport, no gene assigned.
- H+ [extracellular space] + Riboflavin [extracellular space] => H+ [cytosol] + Riboflavin [cytosol]. Riboflavin transport in via proton symport, encoded by ACZYQ1_RS12350.
- H+ [extracellular space] + L-Serine [extracellular space] <=> H+ [cytosol] + L-Serine [cytosol]. L serine reversible transport via proton symport, encoded by ACZYQ1_RS07120 or WP_057865464.1.
- H+ [extracellular space] + Shikimate [extracellular space] <=> H+ [cytosol] + Shikimate [cytosol]. SKMt2, encoded by WP_057866303.1.
- ATP [cytosol] + H2O [cytosol] + Spermidine [extracellular space] => ADP [cytosol] + H+ [cytosol] + Phosphate [cytosol] + Spermidine [cytosol]. Spermidine transport via ABC system (EC 3.6.3.31), encoded by WP_057866027.1 and ACZYQ1_RS01870 and WP_057866029.1 and ACZYQ1_RS01860.
- H+ [cytosol] + Succinate [cytosol] => H+ [extracellular space] + Succinate [extracellular space]. Succinate efflux via proton symport, no gene assigned.
- Phosphoenolpyruvate [cytosol] + Sucrose [extracellular space] => Pyruvate [cytosol] + Sucrose 6-phosphate [cytosol]. Sucrose transport via PEP:Pyr PTS, encoded by ACZYQ1_RS03635.
- ATP [cytosol] + H2O [cytosol] + Sulfate [extracellular space] => ADP [cytosol] + H+ [cytosol] + Phosphate [cytosol] + Sulfate [cytosol]. Sulfate transport via ABC system (EC 3.6.3.25), encoded by WP_057865867.1.
- H+ [extracellular space] + Uracil [extracellular space] => H+ [cytosol] + Uracil [cytosol]. Uracil transport in via proton symport, encoded by ACZYQ1_RS01490.
- H+ [extracellular space] + Urate [extracellular space] <=> H+ [cytosol] + Urate [cytosol]. Urate permease, encoded by ACZYQ1_RS07510 or WP_057864569.1.
- ATP [cytosol] + H2O [cytosol] + L-Valine [extracellular space] => ADP [cytosol] + H+ [cytosol] + Phosphate [cytosol] + L-Valine [cytosol]. L-valine transport via ABC system, encoded by WP_057865073.1 and ACZYQ1_RS06175 and WP_057865075.1 and ACZYQ1_RS06185 and WP_083485061.1.
- H+ [extracellular space] + L-Valine [extracellular space] <=> H+ [cytosol] + L-Valine [cytosol]. L valine reversible transport via proton symport, encoded by WP_057864951.1 or WP_057865856.1.
- H+ [extracellular space] + Xanthine [extracellular space] => H+ [cytosol] + Xanthine [cytosol]. Xanthine transport in via proton symport, encoded by ACZYQ1_RS07510 or WP_057864569.1.
- ATP [cytosol] + H2O [cytosol] + Xylotriose [extracellular space] => ADP [cytosol] + H+ [cytosol] + Phosphate [cytosol] + Xylotriose [cytosol]. Xylotriose ABC transport, no gene assigned.
- ATP [cytosol] + H2O [cytosol] + Xylobiose [extracellular space] => ADP [cytosol] + H+ [cytosol] + Phosphate [cytosol] + Xylobiose [cytosol]. Xylobiose ABC transport, no gene assigned.
- H+ [extracellular space] + D-Xylose [extracellular space] => H+ [cytosol] + D-Xylose [cytosol]. D-xylose transport in via proton symport, encoded by WP_057863758.1 or WP_057864993.1.
- ATP [cytosol] + H2O [cytosol] + Co2+ [extracellular space] => ADP [cytosol] + Co2+ [cytosol] + H+ [cytosol] + Phosphate [cytosol]. Cobalt transport via ABC system, encoded by (WP_057864040.1 and WP_057864041.1) or (WP_057864720.1 and WP_057864721.1 and WP_057864722.1) or (WP_057866233.1 and WP_057866234.1 and WP_057866235.1).
- Co2+ [cytosol] <=> Co2+ [extracellular space]. Cobalt (Co+2) transport via diffusion (extracellular to cytoplasm), no gene assigned.

Genes: WP_057865073.1, ACZYQ1_RS06175, WP_057865075.1, ACZYQ1_RS06185, WP_083485061.1, WP_057864479.1, WP_057863758.1, WP_057864052.1, WP_057865326.1, WP_057865194.1, WP_057866319.1, WP_057864767.1, WP_057866344.1, WP_057866345.1, WP_057864040.1, WP_057864041.1, WP_057864720.1, WP_057864721.1, WP_057864722.1, WP_057866233.1, WP_057866234.1, WP_057866235.1, ACZYQ1_RS06715, WP_057865918.1, WP_057866317.1, WP_057865218.1, ACZYQ1_RS07120, WP_057865464.1, WP_057864847.1, ACZYQ1_RS01210, opp3b, ACZYQ1_RS13385, WP_057863963.1, WP_057864532.1, WP_057864809.1, WP_057866144.1, WP_083484881.1, ACZYQ1_RS11705, WP_057866138.1, WP_083485148.1, ACZYQ1_RS01275, WP_057864859.1, ACZYQ1_RS01285, WP_057864891.1, ACZYQ1_RS06305, WP_057865100.1, WP_057865101.1, WP_057865102.1, WP_057864634.1, ACZYQ1_RS10420, ACZYQ1_RS03390, WP_057863728.1, WP_057866162.1, WP_057866163.1, WP_057866164.1, WP_057865755.1, ACZYQ1_RS05490, WP_057865757.1, ACZYQ1_RS02670, WP_057866375.1, WP_057866067.1, WP_057864951.1, WP_057865856.1, WP_057863984.1, WP_057864187.1, WP_057865575.1, WP_042521520.1, WP_042751133.1, WP_057865058.1, WP_057866215.1, WP_057864198.1, WP_057865409.1, WP_057863640.1, WP_057863641.1, WP_057863642.1, WP_057863644.1, ACZYQ1_RS12350, WP_057866303.1, WP_057866027.1, ACZYQ1_RS01870, WP_057866029.1, ACZYQ1_RS01860, ACZYQ1_RS03635, WP_057865867.1, ACZYQ1_RS01490, ACZYQ1_RS07510, WP_057864569.1, WP_057864993.1